MapMan bin: RNA processing > pre-RNA splicing > U2-type-intron-specific major spliceosome > U1 small nuclear ribonucleoprotein particle (snRNP) > accessory protein activities > pre-mRNA-processing protein (PRP39)
Species: Manihot esculenta
Database: MapMan bin assignment (MapMan store resource 540)
Identifier: 16.1.1.1.5.3
Parent bin: RNA processing > pre-RNA splicing > U2-type-intron-specific major spliceosome > U1 small nuclear ribonucleoprotein particle (snRNP) > accessory protein activities

Genes assigned to this bin (2):
- LOC110604770 (uncharacterized LOC110604770)
- LOC110630181 (pre-mRNA-processing factor 39)
